Organism: Cryobacterium cryoconiti. Proteins placed by automatic annotation (unreviewed entries).

Sub-pathway: protein N(6)-(lipoyl)lysine from octanoyl-[acyl-carrier-protein]
Step 1 of 2: lipoyl(octanoyl) transferase (EC 2.3.1.181). Genes: lipB (E3T49_03015, A0A4Y8K023)
  octanoyl-[ACP] + L-lysyl-[protein] = N(6)-octanoyl-L-lysyl-[protein] + holo-[ACP] + H(+) [RHEA:17665]
Step 2 of 2: lipoyl synthase (EC 2.8.1.8). Genes: lipA (E3T49_03010, A0A4Y8JYQ6)
  [[Fe-S] cluster scaffold protein carrying a second [4Fe-4S](2+) cluster] + N(6)-octanoyl-L-lysyl-[protein] + 2 oxidized [2Fe-2S]-[ferredoxin] + 2 S-adenosyl-L-methionine + 4 H(+) = [[Fe-S] cluster scaffold protein] + N(6)-[(R)-dihydrolipoyl]-L-lysyl-[protein] + 4 Fe(3+) + 2 hydrogen sulfide + 2 5'-deoxyadenosine + 2 L-methionine + 2 reduced [2Fe-2S]-[ferredoxin] [RHEA:16585]

Pathway: protein lipoylation via endogenous pathway (protein modification) in Cryobacterium cryoconiti.
